Organism: Aquila chrysaetos chrysaetos. Proteins placed by automatic annotation (unreviewed entries).

Sub-pathway: D-glyceraldehyde 3-phosphate and glycerone phosphate from D-glucose
Step 1 of 4: hexokinase (EC 2.7.1.1); glucokinase (EC 2.7.1.2). Genes: LOC115348109 (A0A663DTM0), LOC115348479 (A0A663DTP7), ENSACCG00020015325.1 (A0A663FF79)
  D-glucose + ATP = D-glucose 6-phosphate + ADP + H(+) [RHEA:17825]
  a D-hexose + ATP = a D-hexose 6-phosphate + ADP + H(+) [RHEA:22740]
Step 1 of 4: hexokinase (EC 2.7.1.1); glucokinase (EC 2.7.1.2). Genes: HK2 (A0A663EAL9), ENSACCG00020015325.1 (A0A663FH29)
  D-glucose + ATP = D-glucose 6-phosphate + ADP + H(+) [RHEA:17825]
  a D-hexose + ATP = a D-hexose 6-phosphate + ADP + H(+) [RHEA:22740]
  D-fructose + ATP = D-fructose 6-phosphate + ADP + H(+) [RHEA:16125]
Step 1 of 4: hexokinase (EC 2.7.1.1); glucokinase (EC 2.7.1.2); mannokinase (EC 2.7.1.7). Genes: GCK (A0A663ECW9), ENSACCG00020015325.1 (A0A663FEI7)
  D-glucose + ATP = D-glucose 6-phosphate + ADP + H(+) [RHEA:17825]
  a D-hexose + ATP = a D-hexose 6-phosphate + ADP + H(+) [RHEA:22740]
  D-fructose + ATP = D-fructose 6-phosphate + ADP + H(+) [RHEA:16125]
  D-mannose + ATP = D-mannose 6-phosphate + ADP + H(+) [RHEA:11028]
Step 2 of 4: glucose-6-phosphate isomerase (EC 5.3.1.9). Genes: GPI (A0A663DN74)
  alpha-D-glucose 6-phosphate = beta-D-fructose 6-phosphate [RHEA:11816]
Step 3 of 4: 6-phosphofructokinase (EC 2.7.1.11). Genes: PFKP (A0A663DSX0), PFKL (A0A663E5M4), PFKM (A0A663ERQ2)
  beta-D-fructose 6-phosphate + ATP = beta-D-fructose 1,6-bisphosphate + ADP + H(+) [RHEA:16109]
Step 4 of 4: fructose-bisphosphate aldolase (EC 4.1.2.13). Genes: ALDOC (A0A663EZU2), ALDOB (A0A663FCN4)
  beta-D-fructose 1,6-bisphosphate = D-glyceraldehyde 3-phosphate + dihydroxyacetone phosphate [RHEA:14729]

Sub-pathway: D-glyceraldehyde 3-phosphate from glycerone phosphate
Step 1 of 1: triose-phosphate isomerase (EC 5.3.1.1); methylglyoxal synthase (EC 4.2.3.3). Genes: TPI1 (A0A663F2W2)
  D-glyceraldehyde 3-phosphate = dihydroxyacetone phosphate [RHEA:18585]
  dihydroxyacetone phosphate = methylglyoxal + phosphate [RHEA:17937]

Sub-pathway: pyruvate from D-glyceraldehyde 3-phosphate
Step 1 of 5: glyceraldehyde-3-phosphate dehydrogenase (phosphorylating) (EC 1.2.1.12); glyceraldehyde-3-phosphate dehydrogenase (NAD(P)(+)) (phosphorylating) (EC 1.2.1.59). Genes: GAPDH (A0A663FFB7)
  D-glyceraldehyde 3-phosphate + phosphate + NAD(+) = (2R)-3-phospho-glyceroyl phosphate + NADH + H(+) [RHEA:10300]
  S-nitroso-L-cysteinyl-[GAPDH] + L-cysteinyl-[protein] = L-cysteinyl-[GAPDH] + S-nitroso-L-cysteinyl-[protein] [RHEA:66684]
Step 2 of 5: phosphoglycerate kinase (EC 2.7.2.3). Genes: PGK1 (A0A663EVZ2)
  (2R)-3-phosphoglycerate + ATP = (2R)-3-phospho-glyceroyl phosphate + ADP [RHEA:14801]
Step 4 of 5: phosphopyruvate hydratase (EC 4.2.1.11). Genes: ENSACCG00020007991.1 (A0A663EH13), ENO1 (A0A663F4U2), ENO3 (A0A663F6B6)
  (2R)-2-phosphoglycerate = phosphoenolpyruvate + H2O [RHEA:10164]
Step 5 of 5: pyruvate kinase (EC 2.7.1.40). Genes: PKM (A0A663DUM2)
  pyruvate + ATP = phosphoenolpyruvate + ADP + H(+) [RHEA:18157]

Not placed at a step:
Other members. Genes: ENO2 (A0A663F4L1)

Pathway: glycolysis (carbohydrate degradation) in Aquila chrysaetos chrysaetos.
